Peroxisome - Bacillus sp. Y1
KEGG pathway bacq04146
Organism: Bacillus sp. Y1 (Prokaryotes > Bacteria > Bacilli > Bacillus)
Projected from a reference pathway through KEGG orthologs, so not all of it need apply to this organism.
Class: Cellular Processes > Transport and catabolism

Peroxisomes are essential organelles that play a key role in redox signalling and lipid homeostasis. They contribute to many crucial metabolic processes such as fatty acid oxidation, biosynthesis of ether lipids and free radical detoxification. The biogenesis of peroxisomes starts with the early peroxins PEX3, PEX16 and PEX19 and proceeds via several steps. The import of membrane proteins into peroxisomes needs PEX19 for recognition, targeting and insertion via docking at PEX3. Matrix proteins in the cytosol are recognized by peroxisomal targeting signals (PTS) and transported to the docking complex at the peroxisomal membrane. Peroxisomes' deficiencies lead to severe and often fatal inherited peroxisomal disorders (PD). PDs are usually classified in two groups. The first group is disorders of peroxisome biogenesis which include Zellweger syndrome, and the second group is single peroxisomal enzyme deficiencies.

Genes:
- DOE78_06080: long-chain fatty acid--CoA ligase [K01897; EC 6.2.1.3]
- DOE78_18265: long-chain fatty acid--CoA ligase [K01897; EC 6.2.1.3]
- DOE78_18450: NADP-dependent isocitrate dehydrogenase [K00031; EC 1.1.1.42]
- DOE78_14175: hydroxymethylglutaryl-CoA lyase [K01640; EC 4.1.3.4]
- DOE78_16510: hydroxymethylglutaryl-CoA lyase [K01640; EC 4.1.3.4]
- DOE78_20590: catalase [K03781; EC 1.11.1.6]
- DOE78_10725: superoxide dismutase [K04564; EC 1.15.1.1]
- DOE78_16355: superoxide dismutase [K04564; EC 1.15.1.1]
- DOE78_17235: superoxide dismutase [K04564; EC 1.15.1.1]
